Threonine and Lysine Metabolism in Bacillus cohnii NBRC 15565
Subsystem of EMBL GEMs Bacillus cohnii NBRC 15565, a genome-scale metabolic model of Bacillus cohnii NBRC 15565. It holds 13 reactions and 18 genes.
The model file names no subsystems; reactions are grouped by the subsystem or pathway that their identifiers have in BiGG, VMH, KEGG or MetaCyc, so a group may be only a fragment of its pathway.

1. Aspartate kinase, EC 2.7.2.4
   L-Aspartate + ATP <=> 4-Phospho-L-aspartate + ADP  (cytosol)
   Genes: WP_066415448.1 or WP_066419604.1 or WP_066420932.1

2. Aspartate-semialdehyde dehydrogenase, EC 1.2.1.11
   L-Aspartate 4-semialdehyde + NADP+ + Phosphate <=> 4-Phospho-L-aspartate + H+ + NADPH  (cytosol)
   Genes: WP_066419602.1

3. Homoserine dehydrogenase (NADPH), EC 1.1.1.3
   L-Homoserine + NADP+ <=> L-Aspartate 4-semialdehyde + H+ + NADPH  (cytosol)
   Genes: WP_066414990.1

4. Dihydrodipicolinate synthase
   L-Aspartate 4-semialdehyde + Pyruvate => 2,3-Dihydrodipicolinate + H+ + 2 H2O  (cytosol)
   Genes: WP_066419607.1

5. Dihydrodipicolinate reductase (NADPH), EC 1.3.1.26
   2,3-Dihydrodipicolinate + H+ + NADPH => NADP+ + 2,3,4,5-Tetrahydrodipicolinate  (cytosol)
   Genes: WP_066416821.1

6. Tetrahydrodipicolinate succinylase, EC 2.3.1.117
   H2O + Succinyl-CoA + 2,3,4,5-Tetrahydrodipicolinate => CoA + N-Succinyl-2-L-amino-6-oxoheptanedioate  (cytosol)
   Genes: WP_066419402.1 or WP_066421696.1

7. Succinyldiaminopimelate transaminase, EC 2.6.1.17
   2-Oxoglutarate + N-Succinyl-LL-2,6-diaminoheptanedioate <=> L-Glutamate + N-Succinyl-2-L-amino-6-oxoheptanedioate  (cytosol)
   Genes: WP_084380149.1

8. Homoserine kinase, EC 2.7.1.39
   ATP + L-Homoserine => ADP + H+ + O-Phospho-L-homoserine  (cytosol)
   Genes: WP_066414986.1

9. Threonine synthase, EC 4.2.3.1
   H2O + O-Phospho-L-homoserine => Phosphate + L-Threonine  (cytosol)
   Genes: WP_066414988.1

10. Succinyl-diaminopimelate desuccinylase, EC 3.5.1.18
   H2O + N-Succinyl-LL-2,6-diaminoheptanedioate => LL-2,6-Diaminoheptanedioate + Succinate  (cytosol)
   Genes: WP_066410646.1 or WP_066418993.1 or WP_084380623.1

11. Diaminopimelate epimerase, EC 5.1.1.7
   LL-2,6-Diaminoheptanedioate <=> Meso-2,6-Diaminoheptanedioate  (cytosol)
   Genes: WP_066421243.1

12. Diaminopimelate decarboxylase, EC 4.1.1.20
   Meso-2,6-Diaminoheptanedioate + H+ => CO2 + L-Lysine  (cytosol)
   Genes: WP_066421756.1

13. Lysine decarboxylase, EC 4.1.1.18
   H+ + L-Lysine => 1,5-Diaminopentane + CO2  (cytosol)
   Genes: WP_066419694.1

Genes: WP_066419602.1, WP_066415448.1, WP_066419604.1, WP_066420932.1, WP_066421756.1, WP_066421243.1, WP_066416821.1, WP_066419607.1, WP_066414990.1, WP_066414986.1, WP_066419694.1, WP_066410646.1, WP_066418993.1, WP_084380623.1, WP_084380149.1, WP_066419402.1, WP_066421696.1, WP_066414988.1